L-methionine biosynthesis via de novo pathway in Fructilactobacillus florum 8D

Class: Amino-acid biosynthesis. Proteins placed by automatic annotation (unreviewed entries).

Sub-pathway: L-homoserine from L-aspartate
Step 1 of 3: aspartate kinase (EC 2.7.2.4). Genes: B808_1 (W9EFY9)
  L-aspartate + ATP = 4-phospho-L-aspartate + ADP [RHEA:23776]
Step 2 of 3: aspartate-semialdehyde dehydrogenase (EC 1.2.1.11). Genes: asd (B808_32, W9EG46)
  L-aspartate 4-semialdehyde + phosphate + NADP(+) = 4-phospho-L-aspartate + NADPH + H(+) [RHEA:24284]
